Glycogen biosynthesis in Nilaparvata lugens

Class: Glycan biosynthesis. Proteins placed by automatic annotation (unreviewed entries).

Member: glycogen(starch) synthase (EC 2.4.1.11). Genes: A0A3Q8ALM2
  [(1->4)-alpha-D-glucosyl](n) + UDP-alpha-D-glucose = [(1->4)-alpha-D-glucosyl](n+1) + UDP + H(+) [RHEA:18549]
Member: UTP--glucose-1-phosphate uridylyltransferase (EC 2.7.7.9). Genes: A0A3Q8APJ9
  alpha-D-glucose 1-phosphate + UTP + H(+) = UDP-alpha-D-glucose + diphosphate [RHEA:19889]
